# Cell cycle organisation > mitosis and meiosis > meiotic recombination > meiotic crossover > class II interference-insensitive crossover pathway > MUS81-dependent pathway > MUS81-EME1 Holliday junction cleavage heterodimer > component MUS81

Organism: Gossypium hirsutum
Source: MapMan bin assignment (PLAZA 5.0)

Genes assigned to this bin (2):
- Gohir.D13G014300
- Gohir.A13G013200

Identifier: 13.3.5.5.2.1.1.1
Parent bin: Cell cycle organisation > mitosis and meiosis > meiotic recombination > meiotic crossover > class II interference-insensitive crossover pathway > MUS81-dependent pathway > MUS81-EME1 Holliday junction cleavage heterodimer
